Organism: Phocaeicola salanitronis DSM 18170, genome GCF_000190575.1 (Bacteroidota); 3 of 7 orthologous groups of one pathway present.

- NrdD, Anaerobic ribonucleoside-triphosphate reductase (COG1328; EC 1.1.98.6): BACSA_RS13705 (WP_013618629.1, 795 aa)
- Dut, dUTP pyrophosphatase (dUTPase) (COG0756; EC 3.6.1.23): BACSA_RS09580 (WP_013617906.1, 144 aa)
- ThyA, Thymidylate synthase (COG0207; EC 2.1.1.45): BACSA_RS05955 (WP_013617206.1, 215 aa), BACSA_RS06300 (WP_013617267.1, 264 aa)
Not found in this genome: Dcd (COG0717), Dut2 (COG4508), ThyX (COG1351), Tmk (COG0125)

Pathway or system: Thymidylate biosynthesis.
